One subsystem of EMBL GEMs Segniliparus rugosus ATCC BAA 974, a genome-scale metabolic model of Segniliparus rugosus ATCC BAA 974: 3 reactions and 2 genes.
The model file names no subsystems; reactions are grouped by the subsystem or pathway that their identifiers have in BiGG, VMH, KEGG or MetaCyc, so a group may be only a fragment of its pathway.

1. Pyruvate carboxylase, EC 6.4.1.1
   ATP + Bicarbonate + Pyruvate -> ADP + H+ + Oxaloacetate + Phosphate  (cytosol)
   Genes: WP_007467788.1

2. Pyruvate dehydrogenase (dihydrolipoamide dehydrogenase) reversible, EC 1.8.1.4
   NAD+ + Dihydrolipoamide -> H+ + NADH + Lipoamide  (cytosol)
   Genes: WP_007470728.1

3. Oxoglutarate dehydrogenase (lipoamide), EC 1.2.4.2
   2-Oxoglutarate + H+ + Lipoamide <-> CO2 + S Succinyldihydrolipoamide  (cytosol)

Subsystem: TCA cycle